Methylglyoxal degradation in Sedimenticola thiotaurini

Class: Secondary metabolite metabolism. Proteins placed by automatic annotation (unreviewed entries).

Sub-pathway: (R)-lactate from methylglyoxal
Step 1 of 2: lactoylglutathione lyase (EC 4.4.1.5). Genes: AAY24_12430 (A0A0F7K1H8)
  (R)-S-lactoylglutathione = methylglyoxal + glutathione [RHEA:19069]
Step 2 of 2: hydroxyacylglutathione hydrolase (EC 3.1.2.6). Genes: gloB (AAY24_15005, A0A0F7K0N2)
  an S-(2-hydroxyacyl)glutathione + H2O = a 2-hydroxy carboxylate + glutathione + H(+) [RHEA:21864]
